Pathway: Polyketide sugar unit biosynthesis - Candidatus Micrarchaeum sp. A_DKE
KEGG pathway miy00523
Organism: Candidatus Micrarchaeum sp. A_DKE (Prokaryotes > Archaea > Microcaldota > Micrarchaeum)
Projected from a reference pathway through KEGG orthologs, so not all of it need apply to this organism.
Only part of this genome's gene assignments is listed here.
Class: Metabolism > Metabolism of terpenoids and polyketides

Reactions:
* dTDP-4-oxo-6-deoxy-D-glucose <=> dTDP-4-dehydro-beta-L-rhamnose (R06514, EC 5.1.3.13). Catalysed by dTDP-4-dehydrorhamnose 3,5-epimerase: Micr_00041.
